Pathway: Propanoate metabolism - Hankyongella ginsenosidimutans
KEGG pathway hgn00640
Organism: Hankyongella ginsenosidimutans (Prokaryotes > Bacteria > Alphaproteobacteria > Hankyongella)
The steps and any description are KEGG's general ones. This genome's genes are matched to them by orthology.
Only part of this genome's gene assignments is listed here.
Class: Metabolism > Carbohydrate metabolism

Reactions
  Propenoyl-CoA <=> 3-Hydroxypropionyl-CoA. 3-Hydroxypropionyl-CoA <=> Propenoyl-CoA + H2O (R03045, EC 4.2.1.17). Catalysed by 3-hydroxyacyl-CoA dehydrogenase / enoyl-CoA hydratase / 3-hydroxybutyryl-CoA epimerase: E6W36_09190.
  (2S,3R)-3-Hydroxybutane-1,2,3-tricarboxylate <=> Succinate. (2S,3R)-3-Hydroxybutane-1,2,3-tricarboxylate <=> Pyruvate + Succinate (R00409, EC 4.1.3.30). Catalysed by isocitrate/methylisocitrate lyase: aceA (E6W36_08085).
  Propanoyl-CoA <=> Propionyladenylate. Propionyladenylate + CoA <=> AMP + Propanoyl-CoA (R00926, EC 6.2.1.1). Catalysed by acetyl-CoA synthetase: acs (E6W36_09830).
  Propionyladenylate <=> Propanoate. ATP + Propanoate <=> Diphosphate + Propionyladenylate (R01354, EC 6.2.1.1). Catalysed by acetyl-CoA synthetase: acs.
  Succinate <=> Succinyl-CoA. ATP + Succinate + CoA <=> ADP + Orthophosphate + Succinyl-CoA (R00405, EC 6.2.1.5). Catalysed by succinyl-CoA synthetase alpha subunit: sucD (E6W36_03250).
